# D-Amino acid metabolism - Oncorhynchus nerka (sockeye salmon)
KEGG pathway one00470
Organism: Oncorhynchus nerka (sockeye salmon) (Eukaryotes > Animals > Fishes > other Teleostei)
The steps and any description are KEGG's general ones. This genome's genes are matched to them by orthology.
Class: Metabolism > Metabolism of other amino acids

## Reactions
* cis-4-Hydroxy-D-proline => 1-Pyrroline-4-hydroxy-2-carboxylate. cis-4-Hydroxy-D-proline + Oxygen <=> 1-Pyrroline-4-hydroxy-2-carboxylate + Hydrogen peroxide (R04221, EC 1.4.3.3). Catalysed by D-amino-acid oxidase: dao (115140122).
* D-Ornithine => 5-Amino-2-oxopentanoic acid. D-Ornithine + H2O + Oxygen <=> 5-Amino-2-oxopentanoic acid + Ammonia + Hydrogen peroxide (R02457, EC 1.4.3.3). Catalysed by D-amino-acid oxidase: dao.
* D-Arginine => 5-Guanidino-2-oxopentanoate. D-Arginine + H2O + Oxygen <=> 5-Guanidino-2-oxopentanoate + Ammonia + Hydrogen peroxide (R02923, EC 1.4.3.3). Catalysed by D-amino-acid oxidase: dao.
* D-Aspartate => Oxaloacetate. D-Aspartate + H2O + Oxygen <=> Oxaloacetate + Ammonia + Hydrogen peroxide (R00359, EC 1.4.3.1). Catalysed by D-aspartate oxidase: ddo (115138745).
* D-Glutamine => D-Glutamate. D-Glutamine + H2O <=> D-Glutamate + Ammonia (R01579, EC 3.5.1.2). Catalysed by glutaminase: 115108057, 115121298, 115129671, 115131929, 115134001, glsl (115134719).
* D-Glutamate => 5-Oxo-D-proline. D-Glutamate <=> 5-Oxo-D-proline + H2O (R01583, EC 4.2.1.48). Catalysed by D-glutamate cyclase: dglucy (115138649).
* D-Serine <=> Pyruvate. D-Serine <=> Pyruvate + Ammonia (R00221, EC 4.3.1.18). Catalysed by D-serine ammonia-lyase: zgc:162816 (115125576).
* D-Proline => 1-Pyrroline-2-carboxylate. D-Proline + Oxygen <=> 1-Pyrroline-2-carboxylate + Hydrogen peroxide (R02894, EC 1.4.3.3). Catalysed by D-amino-acid oxidase: dao.

## Compounds on the reference map, across all species
Pyruvate; L-Glutamate; 2-Oxoglutarate; Oxaloacetate; Glycine; L-Alanine; L-Lysine; L-Aspartate; L-Arginine; L-Glutamine; L-Serine; L-Methionine; L-Ornithine; L-Phenylalanine; Acetaldehyde; L-Cysteine; D-Alanine; Putrescine; L-Histidine; L-Proline; Phenylpyruvate; L-Threonine; D-Glutamate; D-Aspartate; 5-Aminopentanoate; 2,5-Dioxopentanoate; D-Ornithine; N-Acetyl-L-glutamate; LL-2,6-Diaminoheptanedioate; meso-2,6-Diaminoheptanedioate; UDP-N-acetylmuramoyl-L-alanyl-D-glutamate; D-Lysine; D-Serine; D-Proline; D-Arginine; D-Cysteine; D-Glutamine; D-Threonine; D-Methionine; D-Alanyl-D-alanine; 5-Amino-2-oxopentanoic acid; Hydroxyproline; 4-Methylthio-2-oxobutanoic acid; Bacitracin; Cadaverine; D-Lombricine; 5-Oxo-D-proline; D-Phenylalanine; N-Phospho-D-lombricine; 6-Amino-2-oxohexanoate; 2-Amino-4-oxopentanoic acid; cis-4-Hydroxy-D-proline; 1-Pyrroline-2-carboxylate; 5-Guanidino-2-oxopentanoate; 5-D-Glutamyl-D-glutamyl-peptide; (2R,4S)-2,4-Diaminopentanoate; O-D-Alanyl-poly(ribitol phosphate); 1-Pyrroline-4-hydroxy-2-carboxylate; D-Alanyl-alanyl-poly(glycerolphosphate); (2R,5S)-2,5-Diaminohexanoate; N-Acetyl-D-phenylalanine; 2-Amino-5-oxohexanoate; Linatine; 2-Oxo-4-hydroxy-5-aminovalerate; Pyrrole-2-carboxylate; D-Histidine; Staphylopine; (2S)-2-Amino-4-{[(1R)-1-carboxy-2-(1H-imidazol-4-yl)ethyl]amino}butanoate; N-Acetyl-D-glutamate; N-[(3S)-3-Amino-3-carboxypropyl]-L-histidine; Pseudopaline

## Related pathways
* Glycolysis / Gluconeogenesis; Citrate cycle (TCA cycle); Alanine, aspartate and glutamate metabolism; Glycine, serine and threonine metabolism; Cysteine and methionine metabolism; Lysine degradation; Arginine and proline metabolism; Histidine metabolism; Phenylalanine metabolism; Pyruvate metabolism
